Cytoskeleton organisation > microfilament network > actin polymerisation > Arp2/3 actin polymerization initiation complex > component Arp3
Sequoiadendron giganteum, MapMan bin assignment (PLAZA 5.0)

Identifier: 20.2.2.1.2
Parent bin: Cytoskeleton organisation > microfilament network > actin polymerisation > Arp2/3 actin polymerization initiation complex

Genes assigned to this bin (1):
- SEGI_24920
